Jasmonic acid biosynthesis

Organism: Citrullus lanatus
Source: Plant Reactome R-CLA-1119332; GO: jasmonic acid biosynthetic process (GO:0009695)

Inferred computationally, by protein orthology, from the curated rice pathway; names of forms and residue numbers follow that pathway's proteins.

Parent pathway: Hormone signaling, transport, and metabolism

Steps in order:

Reaction 1: Allene-oxide cyclase
Reaction: 12,13(S)-epoxylinolenate -> 12-oxo-cis-10,15-phytodienoate
Takes place in: cytosol
Catalyst: Homologues of allene oxide cyclase 4 (LOC_OS03G32314.1), allene-oxide cyclase activity (EC 5.3.99.6)
Where:
  12,13(S)-epoxylinolenate = (9Z,13S,15Z)-12,13-epoxyoctadeca-9,11,15-trienoic acid
  12-oxo-cis-10,15-phytodienoate = (15Z)-12-oxophyto-10,15-dienoic acid
  Homologues of allene oxide cyclase 4 (LOC_OS03G32314.1) = any of Cla016453, Cla003512
Followed by: step 2

Reaction 2: 12-oxophytodienoate reductase
Reaction: NADPH + 12-oxo-cis-10,15-phytodienoate + H+ -> NADP+ + 3-oxo-2-(cis-2'-pentenyl)-cyclopentane-1-octanoate
Takes place in: cytosol
Catalyst: Cla011168, 12-oxophytodienoate reductase activity (EC 1.3.1.42)
Where:
  3-oxo-2-(cis-2'-pentenyl)-cyclopentane-1-octanoate = 8-[(1R,2R)-3-oxo-2-{(Z)-pent-2-en-1-yl}cyclopentyl]octanoic acid

Reaction 3: a phosphatidylcholine+H2O->a 1-acyl-2-lyso-glycerophosphocholine+linolenate
Reaction: PC + H2O -> 1-acylglycerophosphocholine + ALA
Takes place in: cytosol
Catalyst: Cla018886, A2-type glycerophospholipase activity (EC 3.1.1.4)
Where:
  PC = 1,2-diacyl-sn-glycero-3-phosphocholine
  ALA = alpha-linolenic acid
Followed by: step 4

Reaction 4: O2+linolenate->13-HPOT
Reaction: ALA + O2 -> 13-HPOT
Takes place in: cytosol
Catalyst: Linoleate 13S-lipoxygenase., linoleate 13S-lipoxygenase activity (EC 1.13.11.12)
Where:
  13-HPOT = (9Z,11E,13S,15Z)-13-hydroperoxyoctadeca-9,11,15-trienoic acid
  Linoleate 13S-lipoxygenase. = any of Homologues of lipoxygenase protein (LOC_OS03G08220.1), Homologues of lipoxygenase protein (LOC_OS04G37430.1), Homologues of lipoxygenase (LOC_OS02G10120.1), Homologues of lipozygenase protein (LOC_OS12G37350.1)
  Homologues of lipoxygenase protein (LOC_OS03G08220.1) = any of Cla008517, Cla015542
  Homologues of lipoxygenase protein (LOC_OS04G37430.1) = any of Cla019901, Cla019904
  Homologues of lipoxygenase (LOC_OS02G10120.1) = any of Cla008516, Cla005400, Cla003210, Cla003211, Cla008520, Cla003209
  Homologues of lipozygenase protein (LOC_OS12G37350.1) = any of Cla019899, Cla019902

Participating genes (16): Cla003209, Cla003210, Cla003211, Cla003512, Cla005400, Cla008516, Cla008517, Cla008520, Cla011168, Cla015542, Cla016453, Cla018886, Cla019899, Cla019901, Cla019902, Cla019904